Pathway: Starch and sucrose metabolism - Endozoicomonas sp. SCSIO W0465
KEGG pathway enw00500
Organism: Endozoicomonas sp. SCSIO W0465 (Prokaryotes > Bacteria > other Gammaproteobacteria > Endozoicomonas)
The steps and any description are KEGG's general ones. This genome's genes are matched to them by orthology.
Class: Metabolism > Carbohydrate metabolism

Glycogen biosynthesis, glucose-1P => glycogen/starch (module M00854, complete in this genome)
1. D-Glucose 1-phosphate => UDP-glucose. UTP + D-Glucose 1-phosphate <=> Diphosphate + UDP-glucose (R00289, EC 2.7.7.9). Catalysed by UTP--glucose-1-phosphate uridylyltransferase: galU (MJO57_06545), galU (MJO57_24305), galU (MJO57_27200), galU (MJO57_30665).
2. UDP-glucose => Amylose. Reaction R00292. No gene is listed for this step.
3. From the substrate of step 1: D-Glucose 1-phosphate => ADP-glucose. ATP + D-Glucose 1-phosphate <=> Diphosphate + ADP-glucose (R00948, EC 2.7.7.27). Catalysed by glucose-1-phosphate adenylyltransferase: glgC (MJO57_10175).
4. ADP-glucose => Amylose. ADP-glucose + Amylose <=> ADP + Amylose (R02421, EC 2.4.1.21). Catalysed by starch synthase: MJO57_10180.
5. Amylose <=> Starch (R02110, EC 2.4.1.18). Catalysed by 1,4-alpha-glucan branching enzyme: glgB (MJO57_03640), glgB (MJO57_10155), glgB (MJO57_10185).

Glycogen degradation, glycogen => glucose-6P (module M00855, partly present)
1. Starch => D-Glucose 1-phosphate. Starch + Orthophosphate <=> Amylose + D-Glucose 1-phosphate (R02111, EC 2.4.1.1). Catalysed by glycogen phosphorylase: glgP (MJO57_03585), MJO57_10150; 4-alpha-glucanotransferase: malQ (MJO57_03690), malQ (MJO57_10120).
2. D-Glucose 1-phosphate <=> D-Glucose 6-phosphate (R08639, EC 5.4.2.2). Catalysed by phosphoglucomutase: pgm (MJO57_10170).

Further reactions
Starch => Maltodextrin. Starch + n H2O <=> (n+1) Maltodextrin (R11261, EC 3.2.1.68). Catalysed by isoamylase: glgX (MJO57_03615), glgX (MJO57_10165).
D-Glucose => D-Glucose 6-phosphate. ATP + D-Glucose <=> ADP + D-Glucose 6-phosphate (R00299, EC 2.7.1.2). Catalysed by glucokinase: glk (MJO57_20775).
D-Glucose 6-phosphate <=> D-Fructose 6-phosphate (R00771, EC 5.3.1.9). Catalysed by glucose-6-phosphate isomerase: pgi (MJO57_06105).
alpha,alpha-Trehalose => alpha,alpha'-Trehalose 6-phosphate. alpha,alpha-Trehalose + Protein N(pi)-phospho-L-histidine <=> alpha,alpha'-Trehalose 6-phosphate + Protein histidine (R02780, EC 2.7.1.201). Catalysed by sugar PTS system EIIA component: crr (MJO57_26835).
Cellobiose => 6-Phospho-beta-D-glucosyl-(1,4)-D-glucose. Protein N(pi)-phospho-L-histidine + Cellobiose <=> Protein histidine + 6-Phospho-beta-D-glucosyl-(1,4)-D-glucose (R11172, EC 2.7.1.205). Catalysed by cellobiose PTS system EIIA component: MJO57_08605; cellobiose PTS system EIIB component: MJO57_08595; cellobiose PTS system EIIC component: MJO57_08600.
6-Phospho-beta-D-glucosyl-(1,4)-D-glucose => D-Glucose 6-phosphate + D-Glucose. 6-Phospho-beta-D-glucosyl-(1,4)-D-glucose + H2O <=> D-Glucose + D-Glucose 6-phosphate (R00839, EC 3.2.1.86). Catalysed by 6-phospho-beta-glucosidase: MJO57_08615.
Maltose => D-Glucose. Maltose + H2O <=> 2 D-Glucose (R00028, EC 3.2.1.20). Catalysed by alpha-glucosidase: malZ (MJO57_01180).
Maltose => Maltose 6'-phosphate. Protein N(pi)-phospho-L-histidine + Maltose <=> Protein histidine + Maltose 6'-phosphate (R04111, EC 2.7.1.208). Catalysed by sugar PTS system EIIA component: crr.
Maltose => D-Glucose + Amylose. Amylose + n D-Glucose <=> n Maltose (R05196, EC 2.4.1.25). Catalysed by 4-alpha-glucanotransferase: malQ.
Sucrose => D-Glucose + D-Fructose. Sucrose + H2O <=> D-Fructose + D-Glucose (R00801, EC 3.2.1.20). Catalysed by alpha-glucosidase: malZ.

Modules complete in this genome
Glycogen biosynthesis, glucose-1P => glycogen/starch (M00854)
